Tyrosine metabolism - Mycolicibacterium smegmatis MC2 155
KEGG pathway msb00350
Organism: Mycolicibacterium smegmatis MC2 155 (Prokaryotes > Bacteria > Actinomycetota > Mycolicibacterium)
The steps and any description are KEGG's general ones. This genome's genes are matched to them by orthology.
Class: Metabolism > Amino acid metabolism

Reactions:
* L-Tyrosine <=> 3-(4-Hydroxyphenyl)pyruvate. L-Tyrosine + 2-Oxoglutarate <=> 3-(4-Hydroxyphenyl)pyruvate + L-Glutamate (R00734, EC 2.6.1.9). Catalysed by histidinol-phosphate aminotransferase: LJ00_07450, LJ00_15940, LJ00_31400.
* Homogentisate => 4-Maleylacetoacetate. Homogentisate + Oxygen <=> 4-Maleylacetoacetate (R02519, EC 1.13.11.5). Catalysed by homogentisate 1,2-dioxygenase: LJ00_10345.
* 3,4-Dihydroxyphenylacetate => Homovanillate. S-Adenosyl-L-methionine + 3,4-Dihydroxyphenylacetate <=> S-Adenosyl-L-homocysteine + Homovanillate (R03304, EC 2.1.1.6). Catalysed by catechol O-methyltransferase: LJ00_01125.
* Tyramine => 4-Hydroxyphenylacetaldehyde. Tyramine + H2O + Oxygen <=> 4-Hydroxyphenylacetaldehyde + Ammonia + Hydrogen peroxide (R02382, EC 1.4.3.21, 1.4.3.4). Catalysed by monoamine oxidase: LJ00_10150; primary-amine oxidase: tynA (LJ00_12575), LJ00_19110.
* 4-Hydroxyphenylacetaldehyde => 4-Hydroxyphenylethanol. 4-Hydroxyphenylethanol + NAD+ <=> 4-Hydroxyphenylacetaldehyde + NADH + H+ (R04304, EC 1.1.1.90). Catalysed by aryl-alcohol dehydrogenase: LJ00_10140, LJ00_20050.
* 2,4-Dihydroxyhept-2-enedioate => Succinate semialdehyde. Succinate semialdehyde + Pyruvate <=> 2,4-Dihydroxyhept-2-enedioate (R01647, EC 4.1.2.52). Catalysed by 4-hydroxy-2-oxoheptanedioate aldolase: LJ00_12765, LJ00_16640.
* Succinate semialdehyde => Succinate. Succinate semialdehyde + NAD+ + H2O <=> Succinate + NADH + H+ (R00713, EC 1.2.1.16). Catalysed by succinate-semialdehyde dehydrogenase / glutarate-semialdehyde dehydrogenase: LJ00_02890, LJ00_12385, LJ00_14965, LJ00_27380, LJ00_29235, LJ00_31900, LJ00_33120.
* Succinate semialdehyde => Succinate. Succinate semialdehyde + NADP+ + H2O <=> Succinate + NADPH + H+ (R00714, EC 1.2.1.16, 1.2.1.79). Catalysed by succinate-semialdehyde dehydrogenase / glutarate-semialdehyde dehydrogenase: LJ00_02890, LJ00_12385, LJ00_14965, LJ00_27380, LJ00_29235, LJ00_31900, LJ00_33120.
* Dopamine => 3,4-Dihydroxyphenylacetaldehyde. Dopamine + H2O + Oxygen <=> 3,4-Dihydroxyphenylacetaldehyde + Ammonia + Hydrogen peroxide (R04300, EC 1.4.3.21, 1.4.3.4). Catalysed by monoamine oxidase: LJ00_10150; primary-amine oxidase: tynA, LJ00_19110.
* Dopamine => 3-Methoxytyramine. S-Adenosyl-L-methionine + Dopamine <=> S-Adenosyl-L-homocysteine + 3-Methoxytyramine (R04301, EC 2.1.1.6). Catalysed by catechol O-methyltransferase: LJ00_01125.
* 3-Methoxytyramine => 3-Methoxy-4-hydroxyphenylacetaldehyde. 3-Methoxytyramine + H2O + Oxygen <=> 3-Methoxy-4-hydroxyphenylacetaldehyde + Hydrogen peroxide + Ammonia (R04890, EC 1.4.3.4). Catalysed by monoamine oxidase: LJ00_10150.
* L-Noradrenaline => 3,4-Dihydroxymandelaldehyde. L-Noradrenaline + H2O + Oxygen <=> 3,4-Dihydroxymandelaldehyde + Ammonia + Hydrogen peroxide (R02532, EC 1.4.3.4). Catalysed by monoamine oxidase: LJ00_10150.
* 3,4-Dihydroxymandelate <=> 3-Methoxy-4-hydroxymandelate. S-Adenosyl-L-methionine + 3,4-Dihydroxymandelate <=> S-Adenosyl-L-homocysteine + 3-Methoxy-4-hydroxymandelate (R04887, EC 2.1.1.6). Catalysed by catechol O-methyltransferase: LJ00_01125.
* L-Noradrenaline => L-Normetanephrine. S-Adenosyl-L-methionine + L-Noradrenaline <=> S-Adenosyl-L-homocysteine + L-Normetanephrine (R02534, EC 2.1.1.6). Catalysed by catechol O-methyltransferase: LJ00_01125.
* L-Normetanephrine => 3-Methoxy-4-hydroxyphenylglycolaldehyde. L-Normetanephrine + H2O + Oxygen <=> 3-Methoxy-4-hydroxyphenylglycolaldehyde + Ammonia + Hydrogen peroxide (R04893, EC 1.4.3.4). Catalysed by monoamine oxidase: LJ00_10150.
* L-Adrenaline => 3,4-Dihydroxymandelaldehyde. L-Adrenaline + H2O + Oxygen <=> 3,4-Dihydroxymandelaldehyde + Methylamine + Hydrogen peroxide (R02919, EC 1.4.3.4). Catalysed by monoamine oxidase: LJ00_10150.
* L-Adrenaline => L-Metanephrine. S-Adenosyl-L-methionine + L-Adrenaline <=> S-Adenosyl-L-homocysteine + L-Metanephrine (R02920, EC 2.1.1.6). Catalysed by catechol O-methyltransferase: LJ00_01125.
* L-Metanephrine => 3-Methoxy-4-hydroxyphenylglycolaldehyde. L-Metanephrine + H2O + Oxygen <=> 3-Methoxy-4-hydroxyphenylglycolaldehyde + Hydrogen peroxide + Methylamine (R04894, EC 1.4.3.4). Catalysed by monoamine oxidase: LJ00_10150.
* 3,4-Dihydroxyphenylethyleneglycol <=> 3,4-Dihydroxymandelaldehyde. 3,4-Dihydroxyphenylethyleneglycol + NAD+ <=> 3,4-Dihydroxymandelaldehyde + NADH + H+ (R04880, EC 1.1.1.1). Catalysed by S-(hydroxymethyl)glutathione dehydrogenase / alcohol dehydrogenase: LJ00_01090, LJ00_29010; acetaldehyde dehydrogenase / alcohol dehydrogenase: LJ00_01385; alcohol dehydrogenase, propanol-preferring: LJ00_10205, LJ00_17975, LJ00_19460, LJ00_33765.
* 3,4-Dihydroxyphenylethyleneglycol => 3-Methoxy-4-hydroxyphenylethyleneglycol. S-Adenosyl-L-methionine + 3,4-Dihydroxyphenylethyleneglycol <=> S-Adenosyl-L-homocysteine + 3-Methoxy-4-hydroxyphenylethyleneglycol (R04881, EC 2.1.1.6). Catalysed by catechol O-methyltransferase: LJ00_01125.
